Pinene, camphor and geraniol degradation - Microbacterium wangchenii
KEGG pathway mwa00907
Organism: Microbacterium wangchenii (Prokaryotes > Bacteria > Actinomycetota > Microbacterium)
Derived from the reference map by orthology, which does not show that the pathway is active here.
Class: Metabolism > Metabolism of terpenoids and polyketides

[Reactions]
  7-Methyl-3-oxo-6-octenoyl-CoA => 5-Methylhex-4-enoyl-CoA. 7-Methyl-3-oxo-6-octenoyl-CoA + CoA <=> 5-Methylhex-4-enoyl-CoA + Acetyl-CoA (R08091, EC 2.3.1.16). Catalysed by acetyl-CoA acyltransferase: E4K62_08955.
  (2E)-5-Methylhexa-2,4-dienoyl-CoA => 3-Hydroxy-5-methylhex-4-enoyl-CoA. (2E)-5-Methylhexa-2,4-dienoyl-CoA + H2O <=> 3-Hydroxy-5-methylhex-4-enoyl-CoA (R08093, EC 4.2.1.17). Catalysed by enoyl-CoA hydratase: E4K62_16890.
  5-Methyl-3-oxo-4-hexenoyl-CoA => 3-Methylcrotonyl-CoA. 5-Methyl-3-oxo-4-hexenoyl-CoA + CoA <=> 3-Methylcrotonyl-CoA + Acetyl-CoA (R08095, EC 2.3.1.16). Catalysed by acetyl-CoA acyltransferase: E4K62_08955.
  cis-2-Methyl-5-isopropylhexa-2,5-dienoyl-CoA => 3-Hydroxy-2,6-dimethyl-5-methylene-heptanoyl-CoA. cis-2-Methyl-5-isopropylhexa-2,5-dienoyl-CoA + H2O <=> 3-Hydroxy-2,6-dimethyl-5-methylene-heptanoyl-CoA (R06411, EC 4.2.1.17). Catalysed by enoyl-CoA hydratase: E4K62_16890.
  trans-2-Methyl-5-isopropylhexa-2,5-dienoyl-CoA => 3-Hydroxy-2,6-dimethyl-5-methylene-heptanoyl-CoA. trans-2-Methyl-5-isopropylhexa-2,5-dienoyl-CoA + H2O <=> 3-Hydroxy-2,6-dimethyl-5-methylene-heptanoyl-CoA (R06412, EC 4.2.1.17). Catalysed by enoyl-CoA hydratase: E4K62_16890.
  Links (R)-(+)-Citronellal and Citronellate. (R)-(+)-Citronellal + NAD+ + H2O <=> Citronellate + NADH + H+ (R08087, EC 1.2.1.-). Catalysed by citronellol/citronellal dehydrogenase: E4K62_17030.
  Links (S)-(-)-Citronellal and Citronellate. (S)-(-)-Citronellal + NAD+ + H2O <=> Citronellate + NADH + H+ (R08096, EC 1.2.1.-). Catalysed by citronellol/citronellal dehydrogenase: E4K62_17030.
  Links beta-Citronellol and (R)-(+)-Citronellal. beta-Citronellol + NAD+ <=> (R)-(+)-Citronellal + NADH + H+ (R10125, EC 1.1.1.-). Catalysed by citronellol/citronellal dehydrogenase: E4K62_17030.
  Links (-)-Citronellol and (S)-(-)-Citronellal. (-)-Citronellol + NAD+ <=> (S)-(-)-Citronellal + NADH + H+ (R10126, EC 1.1.1.-). Catalysed by citronellol/citronellal dehydrogenase: E4K62_17030.
